# Acarbose and validamycin biosynthesis - Actinoalloteichus hymeniacidonis
KEGG pathway ahm00525
Organism: Actinoalloteichus hymeniacidonis (Prokaryotes > Bacteria > Actinomycetota > Actinoalloteichus)
The steps and any description are KEGG's general ones. This genome's genes are matched to them by orthology.
Class: Metabolism > Biosynthesis of other secondary metabolites

## Reactions
2-epi-5-epi-Valiolone 7-phosphate <=> 5-epi-Valiolone 7-phosphate (R11081, EC 5.1.3.35). Catalysed by 2-epi-5-epi-valiolone 7-phosphate 2-epimerase: TL08_17640.
D-Glucose 1-phosphate => dTDP-glucose. dTTP + D-Glucose 1-phosphate <=> Diphosphate + dTDP-glucose (R02328, EC 2.7.7.24). Catalysed by glucose-1-phosphate thymidylyltransferase: TL08_02800.
dTDP-glucose => dTDP-4-oxo-6-deoxy-D-glucose. dTDP-glucose <=> dTDP-4-oxo-6-deoxy-D-glucose + H2O (R06513, EC 4.2.1.46). Catalysed by dTDP-glucose 4,6-dehydratase: TL08_19560, TL08_23435.
